MapMan bin: RNA processing > RNA splicing > spliceosome-associated non-snRNP MOS4-associated complex (MAC) > associated components > Bud31 component
Species: Chondrus crispus
Database: MapMan bin assignment (Mercator4 X4, Ensembl Plants 39)
Identifier: 16.4.5.2.9
Parent bin: RNA processing > RNA splicing > spliceosome-associated non-snRNP MOS4-associated complex (MAC) > associated components

Genes assigned to this bin (1):
- CHC_T00004010001 (hypothetical protein)
